Type II secretion/Type IV pili in Candidatus Nucleicultrix amoebiphila FS5

Genome GCF_002117145.1 (Alphaproteobacteria); 5 of 27 orthologous groups present.

- GspD, Type II/type III secretion systems/type IV pilus secretin GspD/PulD/PilQ/YscC/InvG/EscC/HrcC,GspD/ SctC family (COG1450): GQ61_RS00425 (WP_157111091.1, 563 aa)
- GspE, Type II secretion system/type IV pilus assembly ATPase GspE/PulE/PilB (COG2804): GQ61_RS02990 (WP_085783875.1, 567 aa)
- GspF, Type II secretion system/type IV pilus membrane platform protein GspF/PulF/PilC (COG1459): GQ61_RS02985 (WP_198157391.1, 401 aa)
- GspO, Type II secretion system/type IV prepilin peptidase GspO/PulO/PilD (COG2165): GQ61_RS02965 (WP_198157389.1, 232 aa)
- ComE, Type II secretion system/DNA uptake membrane channel ComE/HofQ (COG4796): GQ61_RS02075 (WP_085783710.1, 652 aa)
Not found in this genome: EpsS (COG6003), FimT (COG4970), GspC (COG3031), GspL (COG4972), GspM (COG3166), GspN (COG6001), GspO (COG1989), GspS (COG6002), PulJ (COG4795), PilO (COG3167), FimV (COG3170), PilA (COG4969), PilE (COG4968), PilF (COG3063), PilJ (COG6004), PilT (COG2805), PilV (COG4967), PilW (COG4966), PilX (COG4726), PilY1 (COG3419), PilX2 (COG6006), PilY2 (COG6005)
